Organism: Jannaschia donghaensis. Proteins placed by automatic annotation (unreviewed entries).

Member: apolipoprotein N-acyltransferase (EC 2.3.1.269). Genes: lnt (JDO7802_02003, A0A0M6YLQ7)
  N-terminal S-1,2-diacyl-sn-glyceryl-L-cysteinyl-[lipoprotein] + a glycerophospholipid = N-acyl-S-1,2-diacyl-sn-glyceryl-L-cysteinyl-[lipoprotein] + a 2-acyl-sn-glycero-3-phospholipid + H(+) [RHEA:48228]

Pathway: lipoprotein biosynthesis (N-acyl transfer) (protein modification) in Jannaschia donghaensis.
